# Styrene degradation - Geobacillus sp. Y412MC52
KEGG pathway gya00643
Organism: Geobacillus sp. Y412MC52 (Prokaryotes > Bacteria > Bacilli > Geobacillus)
The steps and any description are KEGG's general ones. This genome's genes are matched to them by orthology.
Class: Metabolism > Xenobiotics biodegradation and metabolism

Reactions
  Acrylamide => Acrylic acid. Acrylic acid + Ammonia <=> Acrylamide + H2O (R05551, EC 3.5.1.4). Catalysed by amidase: GYMC52_2250.
  2-Phenylacetamide => Phenylacetic acid. 2-Phenylacetamide + H2O <=> Phenylacetic acid + Ammonia (R02540, EC 3.5.1.4). Catalysed by amidase: GYMC52_2250.
